Lelliottia_amnigena_S37_bc37_testmultiplegenomes (TheMEMOLab/SalmonMicrobialGenomeAtlas_SMGA): Transport, extracellular (part 1 of 3)
Organism: Lelliottia amnigena
184 reactions and 436 genes.

1. Acetaldehyde Reversible Transport
   Acetaldehyde [extracellular space] <=> Acetaldehyde [cytosol]

2. N-Acetyl-D-glucosamine transport via PEP:Pyr PTS
   N-acetyl-D-glucosamine [extracellular space] + Phosphoenolpyruvate [cytosol] => N-acetyl-D-glucosamine 6-phosphate(2-) [cytosol] + Pyruvate [cytosol]
   Genes: Lelliottia_amnigena_S37_bc37__testmultiplegenomes.RAST.CDS.5166 or Lelliottia_amnigena_S37_bc37__testmultiplegenomes.RAST.CDS.5167

3. Transport of Pyruvate Reversible via Proton Symport
   H+ [extracellular space] + Pyruvate [extracellular space] <=> H+ [cytosol] + Pyruvate [cytosol]
   Genes: Lelliottia_amnigena_S37_bc37__testmultiplegenomes.RAST.CDS.916 or Lelliottia_amnigena_S37_bc37__testmultiplegenomes.RAST.CDS.917

4. Acetate Reversible Transport via Proton Symport
   Acetate [extracellular space] + H+ [extracellular space] <=> Acetate [cytosol] + H+ [cytosol]
   Genes: Lelliottia_amnigena_S37_bc37__testmultiplegenomes.RAST.CDS.807

5. adenine transport in via proton symport, reversible
   Adenine [extracellular space] + H+ [extracellular space] <=> Adenine [cytosol] + H+ [cytosol]
   Genes: (Lelliottia_amnigena_S37_bc37__testmultiplegenomes.RAST.CDS.1688 or Lelliottia_amnigena_S37_bc37__testmultiplegenomes.RAST.CDS.1687) or Lelliottia_amnigena_S37_bc37__testmultiplegenomes.RAST.CDS.5893

6. Adenosine Transport Cnt3
   Adenosine [extracellular space] + H+ [extracellular space] <=> Adenosine [cytosol] + H+ [cytosol]
   Genes: Lelliottia_amnigena_S37_bc37__testmultiplegenomes.RAST.CDS.5893

7. Adenosylcobalamin transport via ABC system
   Adenosylcobalamin [extracellular space] + ATP [cytosol] + H2O [cytosol] => Adenosylcobalamin [cytosol] + ADP [cytosol] + H+ [cytosol] + phosphate [cytosol]
   Genes: (Lelliottia_amnigena_S37_bc37__testmultiplegenomes.RAST.CDS.2970 or Lelliottia_amnigena_S37_bc37__testmultiplegenomes.RAST.CDS.2969) or (Lelliottia_amnigena_S37_bc37__testmultiplegenomes.RAST.CDS.611 or Lelliottia_amnigena_S37_bc37__testmultiplegenomes.RAST.CDS.609 or Lelliottia_amnigena_S37_bc37__testmultiplegenomes.RAST.CDS.610 or Lelliottia_amnigena_S37_bc37__testmultiplegenomes.RAST.CDS.612) or Lelliottia_amnigena_S37_bc37__testmultiplegenomes.RAST.CDS.3000

8. D-alanyl-D-alanine (DalaDala) transport via ABC system
   D-Alanyl-D-alanine [extracellular space] + ATP [cytosol] + H2O [cytosol] => ADP [cytosol] + D-Alanyl-D-alanine [cytosol] + H+ [cytosol] + phosphate [cytosol]
   Genes: Lelliottia_amnigena_S37_bc37__testmultiplegenomes.RAST.CDS.1401 or Lelliottia_amnigena_S37_bc37__testmultiplegenomes.RAST.CDS.1398 or (Lelliottia_amnigena_S37_bc37__testmultiplegenomes.RAST.CDS.1404 or Lelliottia_amnigena_S37_bc37__testmultiplegenomes.RAST.CDS.1403) or Lelliottia_amnigena_S37_bc37__testmultiplegenomes.RAST.CDS.1402 or (Lelliottia_amnigena_S37_bc37__testmultiplegenomes.RAST.CDS.1399 or Lelliottia_amnigena_S37_bc37__testmultiplegenomes.RAST.CDS.1400)

9. L-Alanine Reversible Transport via Proton Symport
   L-alanine [extracellular space] + H+ [extracellular space] <=> L-alanine [cytosol] + H+ [cytosol]
   Genes: Lelliottia_amnigena_S37_bc37__testmultiplegenomes.RAST.CDS.822

10. arbutin transport via PEP:Pyr PTS
   Arbutin [extracellular space] + Phosphoenolpyruvate [cytosol] => Arbutin 6-phosphate [cytosol] + Pyruvate [cytosol]
   Genes: Lelliottia_amnigena_S37_bc37__testmultiplegenomes.RAST.CDS.5637 or (Lelliottia_amnigena_S37_bc37__testmultiplegenomes.RAST.CDS.5167 or Lelliottia_amnigena_S37_bc37__testmultiplegenomes.RAST.CDS.5166) or Lelliottia_amnigena_S37_bc37__testmultiplegenomes.RAST.CDS.5637

11. L-arabinose transport via ABC system, EC 3.6.3.17
   L-arabinose [extracellular space] + ATP [cytosol] + H2O [cytosol] => ADP [cytosol] + L-arabinose [cytosol] + H+ [cytosol] + phosphate [cytosol]
   Genes: Lelliottia_amnigena_S37_bc37__testmultiplegenomes.RAST.CDS.4459 or Lelliottia_amnigena_S37_bc37__testmultiplegenomes.RAST.CDS.4458 or (Lelliottia_amnigena_S37_bc37__testmultiplegenomes.RAST.CDS.4457 or Lelliottia_amnigena_S37_bc37__testmultiplegenomes.RAST.CDS.4456)

12. L-arabinose transport via proton symport
   L-arabinose [extracellular space] + H+ [extracellular space] <=> L-arabinose [cytosol] + H+ [cytosol]
   Genes: Lelliottia_amnigena_S37_bc37__testmultiplegenomes.RAST.CDS.5801

13. L-arginine transport via ABC system, EC 3.6.3.21
   L-arginine [extracellular space] + ATP [cytosol] + H2O [cytosol] => ADP [cytosol] + L-arginine [cytosol] + H+ [cytosol] + phosphate [cytosol]
   Genes: Lelliottia_amnigena_S37_bc37__testmultiplegenomes.RAST.CDS.6485 or Lelliottia_amnigena_S37_bc37__testmultiplegenomes.RAST.CDS.6487 or Lelliottia_amnigena_S37_bc37__testmultiplegenomes.RAST.CDS.6484 or Lelliottia_amnigena_S37_bc37__testmultiplegenomes.RAST.CDS.6486 or Lelliottia_amnigena_S37_bc37__testmultiplegenomes.RAST.CDS.6483

14. Y+Lat2 Utilized Transport
   L-arginine [extracellular space] + Ornithine [cytosol] <=> L-arginine [cytosol] + Ornithine [extracellular space]
   Genes: Lelliottia_amnigena_S37_bc37__testmultiplegenomes.RAST.CDS.1017 or Lelliottia_amnigena_S37_bc37__testmultiplegenomes.RAST.CDS.3211 or Lelliottia_amnigena_S37_bc37__testmultiplegenomes.RAST.CDS.3210

15. ornithine transport via ABC system, EC 3.6.3.21
   ATP [cytosol] + H2O [cytosol] + Ornithine [extracellular space] => ADP [cytosol] + H+ [cytosol] + Ornithine [cytosol] + phosphate [cytosol]
   Genes: Lelliottia_amnigena_S37_bc37__testmultiplegenomes.RAST.CDS.5095 or Lelliottia_amnigena_S37_bc37__testmultiplegenomes.RAST.CDS.5094 or Lelliottia_amnigena_S37_bc37__testmultiplegenomes.RAST.CDS.5093 or (Lelliottia_amnigena_S37_bc37__testmultiplegenomes.RAST.CDS.5090 or Lelliottia_amnigena_S37_bc37__testmultiplegenomes.RAST.CDS.5091) or Lelliottia_amnigena_S37_bc37__testmultiplegenomes.RAST.CDS.5092

16. putrescine/ornithine antiporter
   Ornithine [cytosol] + Putrescine [extracellular space] <=> Ornithine [extracellular space] + Putrescine [cytosol]
   Genes: Lelliottia_amnigena_S37_bc37__testmultiplegenomes.RAST.CDS.6228

17. L-asparagine reversible transport via proton symport
   L-asparagine [extracellular space] + H+ [extracellular space] <=> L-asparagine [cytosol] + H+ [cytosol]
   Genes: Lelliottia_amnigena_S37_bc37__testmultiplegenomes.RAST.CDS.3859

18. L-aspartate transport via ABC system, EC 3.6.3.21
   L-aspartate [extracellular space] + ATP [cytosol] + H2O [cytosol] => ADP [cytosol] + L-aspartate [cytosol] + H+ [cytosol] + phosphate [cytosol]
   Genes: Lelliottia_amnigena_S37_bc37__testmultiplegenomes.RAST.CDS.6188 or Lelliottia_amnigena_S37_bc37__testmultiplegenomes.RAST.CDS.6190 or Lelliottia_amnigena_S37_bc37__testmultiplegenomes.RAST.CDS.6189 or Lelliottia_amnigena_S37_bc37__testmultiplegenomes.RAST.CDS.6191

19. L-asparate transport via proton symport (3 H)
   L-aspartate [extracellular space] + 3 H+ [extracellular space] => L-aspartate [cytosol] + 3 H+ [cytosol]
   Genes: Lelliottia_amnigena_S37_bc37__testmultiplegenomes.RAST.CDS.4462 or Lelliottia_amnigena_S37_bc37__testmultiplegenomes.RAST.CDS.1193

20. Biotin Reversible Transport via Proton Symport
   Biotin [extracellular space] + H+ [extracellular space] <=> Biotin [cytosol] + H+ [cytosol]

21. butanesulfonate transport via ABC system
   ATP [cytosol] + butanesulfonate [extracellular space] + H2O [cytosol] => ADP [cytosol] + butanesulfonate [cytosol] + H+ [cytosol] + phosphate [cytosol]
   Genes: Lelliottia_amnigena_S37_bc37__testmultiplegenomes.RAST.CDS.6601 or (Lelliottia_amnigena_S37_bc37__testmultiplegenomes.RAST.CDS.6596 or Lelliottia_amnigena_S37_bc37__testmultiplegenomes.RAST.CDS.6597) or Lelliottia_amnigena_S37_bc37__testmultiplegenomes.RAST.CDS.6595

22. Benzamide transport via proton symport
   Benzamide [extracellular space] + H+ [extracellular space] <=> Benzamide [cytosol] + H+ [cytosol]

23. beta-glucuronidase reaction product export Benzoate
   benzoate [cytosol] => benzoate [extracellular space]

24. Calcium transport via proton antiport, irreversible
   calcium(2+) [extracellular space] + H+ [cytosol] => calcium(2+) [cytosol] + H+ [extracellular space]
   Genes: (Lelliottia_amnigena_S37_bc37__testmultiplegenomes.RAST.CDS.2585 or Lelliottia_amnigena_S37_bc37__testmultiplegenomes.RAST.CDS.2586) or Lelliottia_amnigena_S37_bc37__testmultiplegenomes.RAST.CDS.4232

25. Cob(1)alamin transport via ABC system, EC 3.6.3.33
   ATP [cytosol] + Cob(I)alamin [extracellular space] + H2O [cytosol] => ADP [cytosol] + Cob(I)alamin [cytosol] + H+ [cytosol] + phosphate [cytosol]
   Genes: Lelliottia_amnigena_S37_bc37__testmultiplegenomes.RAST.CDS.1886 or (Lelliottia_amnigena_S37_bc37__testmultiplegenomes.RAST.CDS.610 or Lelliottia_amnigena_S37_bc37__testmultiplegenomes.RAST.CDS.612 or Lelliottia_amnigena_S37_bc37__testmultiplegenomes.RAST.CDS.609 or Lelliottia_amnigena_S37_bc37__testmultiplegenomes.RAST.CDS.611) or (Lelliottia_amnigena_S37_bc37__testmultiplegenomes.RAST.CDS.2969 or Lelliottia_amnigena_S37_bc37__testmultiplegenomes.RAST.CDS.2970) or Lelliottia_amnigena_S37_bc37__testmultiplegenomes.RAST.CDS.3000

26. cadmium transport out via ABC system, EC 3.6.3.3, 3.6.3.46
   ATP [cytosol] + Cadmium [cytosol] + H2O [cytosol] => ADP [cytosol] + Cadmium [extracellular space] + H+ [cytosol] + phosphate [cytosol]
   Genes: Lelliottia_amnigena_S37_bc37__testmultiplegenomes.RAST.CDS.2171 or Lelliottia_amnigena_S37_bc37__testmultiplegenomes.RAST.CDS.2173 or Lelliottia_amnigena_S37_bc37__testmultiplegenomes.RAST.CDS.2172 or Lelliottia_amnigena_S37_bc37__testmultiplegenomes.RAST.CDS.2174 or Lelliottia_amnigena_S37_bc37__testmultiplegenomes.RAST.CDS.252

27. cadmium transport out via antiport, reversible
   Cadmium [cytosol] + H+ [extracellular space] + potassium [extracellular space] <=> Cadmium [extracellular space] + H+ [cytosol] + potassium [cytosol]
   Genes: Lelliottia_amnigena_S37_bc37__testmultiplegenomes.RAST.CDS.6298 or Lelliottia_amnigena_S37_bc37__testmultiplegenomes.RAST.CDS.6297

28. potassium transport via uniport reversible (facilitated diffusion)
   potassium [extracellular space] <=> potassium [cytosol]

29. potassium proton antiporter irreversible
   H+ [extracellular space] + potassium [cytosol] => H+ [cytosol] + potassium [extracellular space]
   Genes: (Lelliottia_amnigena_S37_bc37__testmultiplegenomes.RAST.CDS.2352 or Lelliottia_amnigena_S37_bc37__testmultiplegenomes.RAST.CDS.2351) or (Lelliottia_amnigena_S37_bc37__testmultiplegenomes.RAST.CDS.769 or Lelliottia_amnigena_S37_bc37__testmultiplegenomes.RAST.CDS.771 or Lelliottia_amnigena_S37_bc37__testmultiplegenomes.RAST.CDS.770)

30. Potassium ABC transporter, EC 3.6.3.10, 3.6.3.12
   ATP [cytosol] + H2O [cytosol] + potassium [extracellular space] => ADP [cytosol] + H+ [cytosol] + potassium [cytosol] + phosphate [cytosol]
   Genes: Lelliottia_amnigena_S37_bc37__testmultiplegenomes.RAST.CDS.6238 or Lelliottia_amnigena_S37_bc37__testmultiplegenomes.RAST.CDS.6237 or (Lelliottia_amnigena_S37_bc37__testmultiplegenomes.RAST.CDS.6239 or Lelliottia_amnigena_S37_bc37__testmultiplegenomes.RAST.CDS.6240)

31. Zinc transport out via antiport
   H+ [extracellular space] + potassium [extracellular space] + Zinc [cytosol] <=> H+ [cytosol] + potassium [cytosol] + Zinc [extracellular space]
   Genes: Lelliottia_amnigena_S37_bc37__testmultiplegenomes.RAST.CDS.6297 or Lelliottia_amnigena_S37_bc37__testmultiplegenomes.RAST.CDS.6298

32. zinc transport via ABC system, EC 3.6.3.5
   ATP [cytosol] + H2O [cytosol] + Zinc [extracellular space] => ADP [cytosol] + H+ [cytosol] + phosphate [cytosol] + Zinc [cytosol]
   Genes: (Lelliottia_amnigena_S37_bc37__testmultiplegenomes.RAST.CDS.5616 or Lelliottia_amnigena_S37_bc37__testmultiplegenomes.RAST.CDS.4384) or (Lelliottia_amnigena_S37_bc37__testmultiplegenomes.RAST.CDS.5617 or Lelliottia_amnigena_S37_bc37__testmultiplegenomes.RAST.CDS.4386) or (Lelliottia_amnigena_S37_bc37__testmultiplegenomes.RAST.CDS.5618 or Lelliottia_amnigena_S37_bc37__testmultiplegenomes.RAST.CDS.4385)

33. potassium irreversible transport  via proton symport
   H+ [extracellular space] + potassium [extracellular space] => H+ [cytosol] + potassium [cytosol]
   Genes: (Lelliottia_amnigena_S37_bc37__testmultiplegenomes.RAST.CDS.2415 or Lelliottia_amnigena_S37_bc37__testmultiplegenomes.RAST.CDS.2414 or Lelliottia_amnigena_S37_bc37__testmultiplegenomes.RAST.CDS.2413 or Lelliottia_amnigena_S37_bc37__testmultiplegenomes.RAST.CDS.2416) or Lelliottia_amnigena_S37_bc37__testmultiplegenomes.RAST.CDS.1727 or (Lelliottia_amnigena_S37_bc37__testmultiplegenomes.RAST.CDS.2019 or Lelliottia_amnigena_S37_bc37__testmultiplegenomes.RAST.CDS.2020 or Lelliottia_amnigena_S37_bc37__testmultiplegenomes.RAST.CDS.2022 or Lelliottia_amnigena_S37_bc37__testmultiplegenomes.RAST.CDS.2021 or Lelliottia_amnigena_S37_bc37__testmultiplegenomes.RAST.CDS.2018)

34. cellobiose transport via PEPPyr PTS
   cellobiose [extracellular space] + Phosphoenolpyruvate [cytosol] => 6-Phospho-beta-D-glucosyl-(1,4)-D-glucose [cytosol] + Pyruvate [cytosol]
   Genes: (Lelliottia_amnigena_S37_bc37__testmultiplegenomes.RAST.CDS.1382 or Lelliottia_amnigena_S37_bc37__testmultiplegenomes.RAST.CDS.4064 or Lelliottia_amnigena_S37_bc37__testmultiplegenomes.RAST.CDS.1605) or Lelliottia_amnigena_S37_bc37__testmultiplegenomes.RAST.CDS.5637 or Lelliottia_amnigena_S37_bc37__testmultiplegenomes.RAST.CDS.5637 or (Lelliottia_amnigena_S37_bc37__testmultiplegenomes.RAST.CDS.890 or Lelliottia_amnigena_S37_bc37__testmultiplegenomes.RAST.CDS.5223 or Lelliottia_amnigena_S37_bc37__testmultiplegenomes.RAST.CDS.5783 or Lelliottia_amnigena_S37_bc37__testmultiplegenomes.RAST.CDS.891 or Lelliottia_amnigena_S37_bc37__testmultiplegenomes.RAST.CDS.892 or Lelliottia_amnigena_S37_bc37__testmultiplegenomes.RAST.CDS.5224 or Lelliottia_amnigena_S37_bc37__testmultiplegenomes.RAST.CDS.1606 or Lelliottia_amnigena_S37_bc37__testmultiplegenomes.RAST.CDS.6391) or (Lelliottia_amnigena_S37_bc37__testmultiplegenomes.RAST.CDS.1608 or Lelliottia_amnigena_S37_bc37__testmultiplegenomes.RAST.CDS.1609)

35. L-cysteinylglycine transport via ABC system
   ATP [cytosol] + L-cysteinylglycine [extracellular space] + H2O [cytosol] => ADP [cytosol] + L-cysteinylglycine [cytosol] + H+ [cytosol] + phosphate [cytosol]
   Genes: Lelliottia_amnigena_S37_bc37__testmultiplegenomes.RAST.CDS.1401 or Lelliottia_amnigena_S37_bc37__testmultiplegenomes.RAST.CDS.1398 or (Lelliottia_amnigena_S37_bc37__testmultiplegenomes.RAST.CDS.1404 or Lelliottia_amnigena_S37_bc37__testmultiplegenomes.RAST.CDS.1403) or Lelliottia_amnigena_S37_bc37__testmultiplegenomes.RAST.CDS.1402 or (Lelliottia_amnigena_S37_bc37__testmultiplegenomes.RAST.CDS.1400 or Lelliottia_amnigena_S37_bc37__testmultiplegenomes.RAST.CDS.1399)

36. Chloride/proton antiport
   2 Chloride [extracellular space] + H+ [cytosol] <=> 2 Chloride [cytosol] + H+ [extracellular space]
   Genes: Lelliottia_amnigena_S37_bc37__testmultiplegenomes.RAST.CDS.615 or Lelliottia_amnigena_S37_bc37__testmultiplegenomes.RAST.CDS.616

37. Chloride uptake extracellular irreversible
   Chloride [extracellular space] => Chloride [cytosol]
   Genes: (Lelliottia_amnigena_S37_bc37__testmultiplegenomes.RAST.CDS.5138 or Lelliottia_amnigena_S37_bc37__testmultiplegenomes.RAST.CDS.1935 or Lelliottia_amnigena_S37_bc37__testmultiplegenomes.RAST.CDS.809 or Lelliottia_amnigena_S37_bc37__testmultiplegenomes.RAST.CDS.1936 or Lelliottia_amnigena_S37_bc37__testmultiplegenomes.RAST.CDS.1937 or Lelliottia_amnigena_S37_bc37__testmultiplegenomes.RAST.CDS.808) or (Lelliottia_amnigena_S37_bc37__testmultiplegenomes.RAST.CDS.1935 or Lelliottia_amnigena_S37_bc37__testmultiplegenomes.RAST.CDS.5138 or Lelliottia_amnigena_S37_bc37__testmultiplegenomes.RAST.CDS.809 or Lelliottia_amnigena_S37_bc37__testmultiplegenomes.RAST.CDS.808 or Lelliottia_amnigena_S37_bc37__testmultiplegenomes.RAST.CDS.1937 or Lelliottia_amnigena_S37_bc37__testmultiplegenomes.RAST.CDS.1936)

38. CO2 Transporter via Diffusion
   CO2 [extracellular space] <=> CO2 [cytosol]

39. Cytidine Transport in via Proton Symport, Reversible
   Cytidine [extracellular space] + H+ [extracellular space] <=> Cytidine [cytosol] + H+ [cytosol]
   Genes: Lelliottia_amnigena_S37_bc37__testmultiplegenomes.RAST.CDS.5893

40. deoxyadenosine transport in via proton symport reversible
   2-deoxyadenosine [extracellular space] + H+ [extracellular space] <=> 2-deoxyadenosine [cytosol] + H+ [cytosol]
   Genes: Lelliottia_amnigena_S37_bc37__testmultiplegenomes.RAST.CDS.5893

41. D-Alanine Transport via Proton Symport
   D-alanine [extracellular space] + H+ [extracellular space] <=> D-alanine [cytosol] + H+ [cytosol]
   Genes: Lelliottia_amnigena_S37_bc37__testmultiplegenomes.RAST.CDS.1115 or Lelliottia_amnigena_S37_bc37__testmultiplegenomes.RAST.CDS.1115

42. deoxycytidine transport in via proton symport reversible
   Deoxycytidine [extracellular space] + H+ [extracellular space] <=> Deoxycytidine [cytosol] + H+ [cytosol]
   Genes: Lelliottia_amnigena_S37_bc37__testmultiplegenomes.RAST.CDS.5893 or (Lelliottia_amnigena_S37_bc37__testmultiplegenomes.RAST.CDS.6705 or Lelliottia_amnigena_S37_bc37__testmultiplegenomes.RAST.CDS.5147 or Lelliottia_amnigena_S37_bc37__testmultiplegenomes.RAST.CDS.6704)

43. 2-dehydro-3-deoxy-D-gluconate transport via proton symport, reversible
   2-Dehydro-3-deoxy-D-gluconate [extracellular space] + H+ [extracellular space] <=> 2-Dehydro-3-deoxy-D-gluconate [cytosol] + H+ [cytosol]
   Genes: Lelliottia_amnigena_S37_bc37__testmultiplegenomes.RAST.CDS.1222 or Lelliottia_amnigena_S37_bc37__testmultiplegenomes.RAST.CDS.1223

44. Deoxyguanosine transport via proton symport reversible
   Deoxyguanosine [extracellular space] + H+ [extracellular space] <=> Deoxyguanosine [cytosol] + H+ [cytosol]
   Genes: Lelliottia_amnigena_S37_bc37__testmultiplegenomes.RAST.CDS.5893

45. deoxyinosine transport in via proton symport
   Deoxyinosine [extracellular space] + H+ [extracellular space] => Deoxyinosine [cytosol] + H+ [cytosol]
   Genes: Lelliottia_amnigena_S37_bc37__testmultiplegenomes.RAST.CDS.5893

46. d_Serine transport via proton symport
   H+ [extracellular space] + D-serine [extracellular space] <=> H+ [cytosol] + D-serine [cytosol]
   Genes: Lelliottia_amnigena_S37_bc37__testmultiplegenomes.RAST.CDS.1115

47. deoxyuridine transport in via proton symport
   Deoxyuridine [extracellular space] + H+ [extracellular space] => Deoxyuridine [cytosol] + H+ [cytosol]
   Genes: Lelliottia_amnigena_S37_bc37__testmultiplegenomes.RAST.CDS.5893

48. D-Lactate Transport via Proton Symport
   H+ [extracellular space] + D-lactate [extracellular space] <=> H+ [cytosol] + D-lactate [cytosol]

49. ethanesulfonate transport via ABC system
   ATP [cytosol] + ethanesulfonate [extracellular space] + H2O [cytosol] => ADP [cytosol] + ethanesulfonate [cytosol] + H+ [cytosol] + phosphate [cytosol]
   Genes: Lelliottia_amnigena_S37_bc37__testmultiplegenomes.RAST.CDS.6601 or (Lelliottia_amnigena_S37_bc37__testmultiplegenomes.RAST.CDS.6596 or Lelliottia_amnigena_S37_bc37__testmultiplegenomes.RAST.CDS.6597) or Lelliottia_amnigena_S37_bc37__testmultiplegenomes.RAST.CDS.6595

50. ethanol reversible transport via proton symport
   Ethanol [extracellular space] + H+ [extracellular space] <=> Ethanol [cytosol] + H+ [cytosol]

51. Fucose 1-phosphate transport via phosphate antiport
   L-Fucose 1-phosphate [extracellular space] + 2 phosphate [cytosol] <=> L-Fucose 1-phosphate [cytosol] + 2 phosphate [extracellular space]
   Genes: Lelliottia_amnigena_S37_bc37__testmultiplegenomes.RAST.CDS.1617

52. Transport of Iron (Fe2+)
   Fe2+ [extracellular space] => Fe2+ [cytosol]
   Genes: (Lelliottia_amnigena_S37_bc37__testmultiplegenomes.RAST.CDS.6707 or Lelliottia_amnigena_S37_bc37__testmultiplegenomes.RAST.CDS.6706) or (Lelliottia_amnigena_S37_bc37__testmultiplegenomes.RAST.CDS.2263 or Lelliottia_amnigena_S37_bc37__testmultiplegenomes.RAST.CDS.2262)

53. Ferrichrome transport via ABC module
   ATP [cytosol] + Ferrichrome [extracellular space] + H2O [cytosol] => ADP [cytosol] + Ferrichrome [cytosol] + H+ [cytosol] + phosphate [cytosol]
   Genes: Lelliottia_amnigena_S37_bc37__testmultiplegenomes.RAST.CDS.618 and Lelliottia_amnigena_S37_bc37__testmultiplegenomes.RAST.CDS.620 and Lelliottia_amnigena_S37_bc37__testmultiplegenomes.RAST.CDS.619

54. formate transport in via proton symport
   Formate [extracellular space] + H+ [extracellular space] <=> Formate [cytosol] + H+ [cytosol]
   Genes: Lelliottia_amnigena_S37_bc37__testmultiplegenomes.RAST.CDS.6550

55. D-fructose transport via PEP:Pyr PTS
   D-Fructose [extracellular space] + Phosphoenolpyruvate [cytosol] => D-Fructose 1-phosphate [cytosol] + Pyruvate [cytosol]
   Genes: Lelliottia_amnigena_S37_bc37__testmultiplegenomes.RAST.CDS.4952 or (Lelliottia_amnigena_S37_bc37__testmultiplegenomes.RAST.CDS.5167 or Lelliottia_amnigena_S37_bc37__testmultiplegenomes.RAST.CDS.5166) or Lelliottia_amnigena_S37_bc37__testmultiplegenomes.RAST.CDS.4952 or Lelliottia_amnigena_S37_bc37__testmultiplegenomes.RAST.CDS.4948 or Lelliottia_amnigena_S37_bc37__testmultiplegenomes.RAST.CDS.4948

56. fumarate reversible transport via symport
   Fumarate [extracellular space] + H+ [extracellular space] <=> Fumarate [cytosol] + H+ [cytosol]
   Genes: (Lelliottia_amnigena_S37_bc37__testmultiplegenomes.RAST.CDS.2069 or Lelliottia_amnigena_S37_bc37__testmultiplegenomes.RAST.CDS.2070) or (Lelliottia_amnigena_S37_bc37__testmultiplegenomes.RAST.CDS.6134 or Lelliottia_amnigena_S37_bc37__testmultiplegenomes.RAST.CDS.6135 or Lelliottia_amnigena_S37_bc37__testmultiplegenomes.RAST.CDS.6136) or Lelliottia_amnigena_S37_bc37__testmultiplegenomes.RAST.CDS.4462 or Lelliottia_amnigena_S37_bc37__testmultiplegenomes.RAST.CDS.2167 or Lelliottia_amnigena_S37_bc37__testmultiplegenomes.RAST.CDS.1193

57. Glucose-6-phosphate transport via phosphate antiport
   D-Glucose 6-phosphate [extracellular space] + 2 phosphate [cytosol] => D-Glucose 6-phosphate [cytosol] + 2 phosphate [extracellular space]
   Genes: Lelliottia_amnigena_S37_bc37__testmultiplegenomes.RAST.CDS.1617

58. D-galactonate transport via proton symport, reversible
   D-Galactonate [extracellular space] + H+ [extracellular space] <=> D-Galactonate [cytosol] + H+ [cytosol]
   Genes: Lelliottia_amnigena_S37_bc37__testmultiplegenomes.RAST.CDS.1651 or Lelliottia_amnigena_S37_bc37__testmultiplegenomes.RAST.CDS.1652 or Lelliottia_amnigena_S37_bc37__testmultiplegenomes.RAST.CDS.1650 or Lelliottia_amnigena_S37_bc37__testmultiplegenomes.RAST.CDS.3419

59. Galactitol transport via PEP:Pyr PTS
   galactitol [extracellular space] + Phosphoenolpyruvate [cytosol] => Galactitol 1-phosphate [cytosol] + Pyruvate [cytosol]
   Genes: Lelliottia_amnigena_S37_bc37__testmultiplegenomes.RAST.CDS.5166 or Lelliottia_amnigena_S37_bc37__testmultiplegenomes.RAST.CDS.5167

60. galacturonate transport in via proton symport
   D-Galacturonate [cytosol] + H+ [cytosol] <=> D-Galacturonate [extracellular space] + H+ [extracellular space]
   Genes: Lelliottia_amnigena_S37_bc37__testmultiplegenomes.RAST.CDS.6403 or Lelliottia_amnigena_S37_bc37__testmultiplegenomes.RAST.CDS.2716

61. D-galactose transport via ABC system, EC 3.6.3.17
   ATP [cytosol] + D-Galactose [extracellular space] + H2O [cytosol] => ADP [cytosol] + D-Galactose [cytosol] + H+ [cytosol] + phosphate [cytosol]
   Genes: Lelliottia_amnigena_S37_bc37__testmultiplegenomes.RAST.CDS.4935 or (Lelliottia_amnigena_S37_bc37__testmultiplegenomes.RAST.CDS.4933 or Lelliottia_amnigena_S37_bc37__testmultiplegenomes.RAST.CDS.4934) or (Lelliottia_amnigena_S37_bc37__testmultiplegenomes.RAST.CDS.4930 or Lelliottia_amnigena_S37_bc37__testmultiplegenomes.RAST.CDS.4931 or Lelliottia_amnigena_S37_bc37__testmultiplegenomes.RAST.CDS.4932)

62. D-Galactose Transport via Proton Symport
   D-Galactose [extracellular space] + 2 H+ [extracellular space] <=> D-Galactose [cytosol] + 2 H+ [cytosol]
   Genes: Lelliottia_amnigena_S37_bc37__testmultiplegenomes.RAST.CDS.5869

63. D-glucosamine transport via PEP:Pyr PTS
   D-Glucosamine [extracellular space] + Phosphoenolpyruvate [cytosol] => D-Glucosamine 6-phosphate [cytosol] + Pyruvate [cytosol]
   Genes: Lelliottia_amnigena_S37_bc37__testmultiplegenomes.RAST.CDS.5167 or Lelliottia_amnigena_S37_bc37__testmultiplegenomes.RAST.CDS.5166

64. Glycoaldehydye reversible transport
   glycolaldehyde [extracellular space] <=> glycolaldehyde [cytosol]

65. D-gluconate transport via proton symport, reversible
   D-gluconate [extracellular space] + H+ [extracellular space] <=> D-gluconate [cytosol] + H+ [cytosol]
   Genes: Lelliottia_amnigena_S37_bc37__testmultiplegenomes.RAST.CDS.2254 or Lelliottia_amnigena_S37_bc37__testmultiplegenomes.RAST.CDS.2253

66. glucarate transport in via proton symport
   D-glucarate(2-) [extracellular space] + H+ [extracellular space] <=> D-glucarate(2-) [cytosol] + H+ [cytosol]
   Genes: Lelliottia_amnigena_S37_bc37__testmultiplegenomes.RAST.CDS.2684 or Lelliottia_amnigena_S37_bc37__testmultiplegenomes.RAST.CDS.5720 or Lelliottia_amnigena_S37_bc37__testmultiplegenomes.RAST.CDS.2683

67. glucuronate transport in via proton symport
   D-glucuronate [extracellular space] + H+ [extracellular space] <=> D-glucuronate [cytosol] + H+ [cytosol]
   Genes: Lelliottia_amnigena_S37_bc37__testmultiplegenomes.RAST.CDS.2716 or Lelliottia_amnigena_S37_bc37__testmultiplegenomes.RAST.CDS.6403

68. D-glucose transport via PEP:Pyr PTS
   D-glucose [extracellular space] + Phosphoenolpyruvate [cytosol] => D-Glucose 6-phosphate [cytosol] + Pyruvate [cytosol]
   Genes: (Lelliottia_amnigena_S37_bc37__testmultiplegenomes.RAST.CDS.5167 or Lelliottia_amnigena_S37_bc37__testmultiplegenomes.RAST.CDS.5166) or (Lelliottia_amnigena_S37_bc37__testmultiplegenomes.RAST.CDS.3170 or Lelliottia_amnigena_S37_bc37__testmultiplegenomes.RAST.CDS.5311 or Lelliottia_amnigena_S37_bc37__testmultiplegenomes.RAST.CDS.5310 or Lelliottia_amnigena_S37_bc37__testmultiplegenomes.RAST.CDS.3169 or Lelliottia_amnigena_S37_bc37__testmultiplegenomes.RAST.CDS.3171 or Lelliottia_amnigena_S37_bc37__testmultiplegenomes.RAST.CDS.5312) or Lelliottia_amnigena_S37_bc37__testmultiplegenomes.RAST.CDS.5168 or (Lelliottia_amnigena_S37_bc37__testmultiplegenomes.RAST.CDS.207 or Lelliottia_amnigena_S37_bc37__testmultiplegenomes.RAST.CDS.6828 or Lelliottia_amnigena_S37_bc37__testmultiplegenomes.RAST.CDS.6826 or Lelliottia_amnigena_S37_bc37__testmultiplegenomes.RAST.CDS.6827) or (Lelliottia_amnigena_S37_bc37__testmultiplegenomes.RAST.CDS.5079 or Lelliottia_amnigena_S37_bc37__testmultiplegenomes.RAST.CDS.1383) or Lelliottia_amnigena_S37_bc37__testmultiplegenomes.RAST.CDS.5165 or (Lelliottia_amnigena_S37_bc37__testmultiplegenomes.RAST.CDS.207 or Lelliottia_amnigena_S37_bc37__testmultiplegenomes.RAST.CDS.6828 or Lelliottia_amnigena_S37_bc37__testmultiplegenomes.RAST.CDS.6826 or Lelliottia_amnigena_S37_bc37__testmultiplegenomes.RAST.CDS.6827) or (Lelliottia_amnigena_S37_bc37__testmultiplegenomes.RAST.CDS.5312 or Lelliottia_amnigena_S37_bc37__testmultiplegenomes.RAST.CDS.3171 or Lelliottia_amnigena_S37_bc37__testmultiplegenomes.RAST.CDS.3169 or Lelliottia_amnigena_S37_bc37__testmultiplegenomes.RAST.CDS.5310 or Lelliottia_amnigena_S37_bc37__testmultiplegenomes.RAST.CDS.5311 or Lelliottia_amnigena_S37_bc37__testmultiplegenomes.RAST.CDS.3170)